Carbon fixation pathways in prokaryotes - Mycobacteroides salmoniphilum
KEGG pathway msal00720
Organism: Mycobacteroides salmoniphilum (Prokaryotes > Bacteria > Actinomycetota > Mycobacteroides)
Genes are placed on KEGG's reference pathway by orthology. The organism may not use every step.
Class: Metabolism > Energy metabolism

[Phosphate acetyltransferase-acetate kinase pathway, acetyl-CoA => acetate (module M00579, complete in this genome)]
(1) Acetyl-CoA <=> Acetyl phosphate. Acetyl-CoA + Orthophosphate <=> CoA + Acetyl phosphate (R00230, EC 2.3.1.8). Catalysed by phosphate acetyltransferase: pta (DSM43276_04107).
(2) Acetyl phosphate <=> Acetate. ATP + Acetate <=> ADP + Acetyl phosphate (R00315, EC 2.7.2.1). Catalysed by acetate kinase: ackA (DSM43276_04106).

[Reductive citrate cycle (Arnon-Buchanan cycle) (module M00173, partly present)]
(1) Acetyl-CoA => Pyruvate. 2 Reduced ferredoxin + Acetyl-CoA + CO2 + 2 H+ <=> 2 Oxidized ferredoxin + Pyruvate + CoA (R01196, EC 1.2.7.11). Catalysed by 2-oxoglutarate/2-oxoacid ferredoxin oxidoreductase subunit alpha: korA (DSM43276_01455); 2-oxoglutarate/2-oxoacid ferredoxin oxidoreductase subunit beta: korB (DSM43276_01456).
(2) Pyruvate => Phosphoenolpyruvate. Reaction R00199 or R00206. No gene is listed for this step.
(3) Phosphoenolpyruvate => Oxaloacetate. Orthophosphate + Oxaloacetate <=> H2O + Phosphoenolpyruvate + CO2 (R00345, EC 4.1.1.31). Catalysed by phosphoenolpyruvate carboxylase: ppc (DSM43276_04564).
Alternative to steps 2-3: Pyruvate => Oxaloacetate. ATP + Pyruvate + HCO3- <=> ADP + Orthophosphate + Oxaloacetate (R00344, EC 6.4.1.1). Catalysed by pyruvate carboxylase: cfiB (DSM43276_03060).
(4) Oxaloacetate => (S)-Malate. Reaction R00342. No gene is listed for this step.
(5) (S)-Malate <=> Fumarate. (S)-Malate <=> Fumarate + H2O (R01082, EC 4.2.1.2). Catalysed by fumarate hydratase, class II: fumC (DSM43276_01111).
(6) Fumarate <=> Succinate. Quinone + Succinate <=> Hydroquinone + Fumarate (R02164, EC 1.3.5.1). Catalysed by succinate dehydrogenase flavoprotein subunit: sdhA_1 (DSM43276_03473), sdhA_2 (DSM43276_04277); succinate dehydrogenase iron-sulfur subunit: sdhB (DSM43276_03474), frdB (DSM43276_04278); succinate dehydrogenase cytochrome b subunit: DSM43276_03471; succinate dehydrogenase membrane anchor subunit: DSM43276_03472.
(7) Succinate => Succinyl-CoA. ATP + Succinate + CoA <=> ADP + Orthophosphate + Succinyl-CoA (R00405, EC 6.2.1.5). Catalysed by succinyl-CoA synthetase alpha subunit: sucD (DSM43276_00931); succinyl-CoA synthetase beta subunit: sucC (DSM43276_00930).
(8) Succinyl-CoA => 2-Oxoglutarate. 2 Reduced ferredoxin + Succinyl-CoA + CO2 + 2 H+ <=> 2 Oxidized ferredoxin + 2-Oxoglutarate + CoA (R01197, EC 1.2.7.11, 1.2.7.3). Catalysed by 2-oxoglutarate/2-oxoacid ferredoxin oxidoreductase subunit alpha: korA; 2-oxoglutarate/2-oxoacid ferredoxin oxidoreductase subunit beta: korB.
(9) 2-Oxoglutarate => Isocitrate. Isocitrate + NADP+ <=> 2-Oxoglutarate + CO2 + NADPH + H+ (R00267, EC 1.1.1.42). Catalysed by isocitrate dehydrogenase: icd (DSM43276_03483).
(10) Isocitrate => cis-Aconitate. Isocitrate <=> cis-Aconitate + H2O (R01900, EC 4.2.1.3). Catalysed by aconitate hydratase A / 2-methylisocitrate dehydratase: acnA (DSM43276_02431).
(11) cis-Aconitate => Citrate. Citrate <=> cis-Aconitate + H2O (R01325, EC 4.2.1.3). Catalysed by aconitate hydratase A / 2-methylisocitrate dehydratase: acnA.
(12) Citrate => (3S)-Citryl-CoA. Reaction R01322. No gene is listed for this step.
(13) (3S)-Citryl-CoA => Oxaloacetate + Acetyl-CoA. Reaction R00354. No gene is listed for this step.

[Further reactions]
Acetyl-CoA => Malonyl-CoA. ATP + Acetyl-CoA + HCO3- <=> ADP + Orthophosphate + Malonyl-CoA (R00742, EC 6.4.1.2). Catalysed by acetyl-CoA carboxylase biotin carboxyl carrier protein: DSM43276_03366.
(S)-Methylmalonyl-CoA => (R)-Methylmalonyl-CoA. (R)-Methylmalonyl-CoA <=> (S)-Methylmalonyl-CoA (R02765, EC 5.1.99.1). Catalysed by methylmalonyl-CoA/ethylmalonyl-CoA epimerase: DSM43276_01325.
(R)-Methylmalonyl-CoA <=> Succinyl-CoA (R00833, EC 5.4.99.2). Catalysed by methylmalonyl-CoA mutase: mutB (DSM43276_02411), mutA (DSM43276_02412).
Acetoacetyl-CoA => Acetyl-CoA. 2 Acetyl-CoA <=> CoA + Acetoacetyl-CoA (R00238, EC 2.3.1.9). Catalysed by acetyl-CoA C-acetyltransferase: DSM43276_00700, fadA_2 (DSM43276_00714), fadA_3 (DSM43276_01060), DSM43276_01326, DSM43276_03620, DSM43276_04009, fadI_2 (DSM43276_04304).
10-Formyltetrahydrofolate => 5,10-Methenyltetrahydrofolate. 5,10-Methenyltetrahydrofolate + H2O <=> 10-Formyltetrahydrofolate + H+ (R01655, EC 3.5.4.9). Catalysed by methylenetetrahydrofolate dehydrogenase (NADP+) / methenyltetrahydrofolate cyclohydrolase: folD (DSM43276_03489).
5,10-Methenyltetrahydrofolate => 5,10-Methylenetetrahydrofolate. 5,10-Methylenetetrahydrofolate + NADP+ <=> 5,10-Methenyltetrahydrofolate + NADPH (R01220, EC 1.5.1.5). Catalysed by methylenetetrahydrofolate dehydrogenase (NADP+) / methenyltetrahydrofolate cyclohydrolase: folD.
5,10-Methylenetetrahydrofolate => 5-Methyltetrahydrofolate. 5-Methyltetrahydrofolate + NAD+ <=> 5,10-Methylenetetrahydrofolate + NADH + H+ (R07168, EC 1.5.1.54). Catalysed by methylenetetrahydrofolate reductase (NADH): metF (DSM43276_01786).
Acetate => Acetyl-CoA. ATP + Acetate + CoA <=> AMP + Diphosphate + Acetyl-CoA (R00235, EC 6.2.1.1). Catalysed by acetyl-CoA synthetase: acsA_1 (DSM43276_00376).

[Modules complete in this genome]
Phosphate acetyltransferase-acetate kinase pathway, acetyl-CoA => acetate (M00579)
